Mtatp8
Organism: Mus musculus (translated from human by orthology)
Identifier: P03930
Protein name: ATP synthase F(0) complex subunit 8

Regulation collected from pathway and interaction resources:
1. Binding partners, no direction known: Grb2 [SPIKE; PMID 20936779]; Pacsin1 [SPIKE; PMID 20936779]; Wnk1 [SPIKE; PMID 20936779]